Organism: Alteromonas australica. Proteins placed by automatic annotation (unreviewed entries).

Sub-pathway: AMP from IMP
Step 1 of 2: adenylosuccinate synthase (EC 6.3.4.4). Genes: purA (EP13_02625, A0A075NW10)
  IMP + L-aspartate + GTP = N(6)-(1,2-dicarboxyethyl)-AMP + GDP + phosphate + 2 H(+) [RHEA:15753]
Step 2 of 2: adenylosuccinate lyase (EC 4.3.2.2). Genes: EP13_09010 (A0A075NW26)
  (2S)-2-[5-amino-1-(5-phospho-beta-D-ribosyl)imidazole-4-carboxamido]succinate = 5-amino-1-(5-phospho-beta-D-ribosyl)imidazole-4-carboxamide + fumarate [RHEA:23920]
  N(6)-(1,2-dicarboxyethyl)-AMP = fumarate + AMP [RHEA:16853]

Pathway: AMP biosynthesis via de novo pathway (purine metabolism) in Alteromonas australica.
